# Protein homeostasis > ubiquitin-proteasome system > ubiquitin-fold protein conjugation > ubiquitin conjugation (ubiquitylation) > ubiquitin-ligase E3 activities > HECT-type E3 ligase activities > monomeric E3 ubiquitin ligase (HECT)

Organism: Brassica napus
Source: MapMan bin assignment (PLAZA 5.0)

Genes assigned to this bin (20):
- A01p37100
- A03p00950
- A03p29780
- A04p06290
- A05p32580
- A08p24140
- A09p18070
- A09p18110
- A09p18120
- A09p26780
- C01p47020
- C02p00700
- C02p40610
- C03p01230
- C03p36040
- C03p77170
- C04p39810
- C05p49250
- C09p22540
- C09p33930

Identifier: 19.2.2.1.4.1.1
Parent bin: Protein homeostasis > ubiquitin-proteasome system > ubiquitin-fold protein conjugation > ubiquitin conjugation (ubiquitylation) > ubiquitin-ligase E3 activities > HECT-type E3 ligase activities
